Lipopolysaccharide biosynthesis in Bradyrhizobium uaiense

Class: Bacterial outer membrane biogenesis. Proteins placed by automatic annotation (unreviewed entries).

Member: 3-deoxy-8-phosphooctulonate synthase (EC 2.5.1.55). Genes: kdsA (FNJ47_42225, A0A6P1BWU9)
  D-arabinose 5-phosphate + phosphoenolpyruvate + H2O = 3-deoxy-alpha-D-manno-2-octulosonate-8-phosphate + phosphate [RHEA:14053]
